# RNA processing > messenger ribonucleoparticle (mRNP) export > TREX/THO mRNP trafficking complex > THO subcomplex

Organism: Citrus clementina
Source: MapMan bin assignment (PLAZA 5.0)

RNA processing > messenger ribonucleoparticle (mRNP) export > TREX/THO mRNP trafficking complex > THO subcomplex > component THOC1/HPR1 (1):
LOC18040902

RNA processing > messenger ribonucleoparticle (mRNP) export > TREX/THO mRNP trafficking complex > THO subcomplex > component THOC2/Tho2 (2):
- Ciclev10017843m.g
- LOC18052088 (THO complex subunit 2)

RNA processing > messenger ribonucleoparticle (mRNP) export > TREX/THO mRNP trafficking complex > THO subcomplex > component THOC3/Tex1 (1):
LOC18055234

RNA processing > messenger ribonucleoparticle (mRNP) export > TREX/THO mRNP trafficking complex > THO subcomplex > component THOC5 (1):
- LOC18042861 (THO complex subunit 5A)

RNA processing > messenger ribonucleoparticle (mRNP) export > TREX/THO mRNP trafficking complex > THO subcomplex > component THOC6 (1):
LOC18056069

RNA processing > messenger ribonucleoparticle (mRNP) export > TREX/THO mRNP trafficking complex > THO subcomplex > component THOC7 (1):
LOC18048869

Identifier: 16.10.1.1
Parent bin: RNA processing > messenger ribonucleoparticle (mRNP) export > TREX/THO mRNP trafficking complex
Child terms with annotated genes: RNA processing > messenger ribonucleoparticle (mRNP) export > TREX/THO mRNP trafficking complex > THO subcomplex > component THOC1/HPR1 (1); RNA processing > messenger ribonucleoparticle (mRNP) export > TREX/THO mRNP trafficking complex > THO subcomplex > component THOC2/Tho2 (2); RNA processing > messenger ribonucleoparticle (mRNP) export > TREX/THO mRNP trafficking complex > THO subcomplex > component THOC3/Tex1 (1); RNA processing > messenger ribonucleoparticle (mRNP) export > TREX/THO mRNP trafficking complex > THO subcomplex > component THOC5 (1); RNA processing > messenger ribonucleoparticle (mRNP) export > TREX/THO mRNP trafficking complex > THO subcomplex > component THOC6 (1); RNA processing > messenger ribonucleoparticle (mRNP) export > TREX/THO mRNP trafficking complex > THO subcomplex > component THOC7 (1)
